Organism: Drechmeria coniospora. Proteins placed by automatic annotation (unreviewed entries).

Member: glycogen(starch) synthase (EC 2.4.1.11). Genes: DCS_03983 (A0A151GIQ9)
  [(1->4)-alpha-D-glucosyl](n) + UDP-alpha-D-glucose = [(1->4)-alpha-D-glucosyl](n+1) + UDP + H(+) [RHEA:18549]
Other members. Genes: DCS_06175 (A0A151GAV8)

Pathway: glycogen biosynthesis (glycan biosynthesis) in Drechmeria coniospora.
